Organism: Salix purpurea
Source: PlantRegMap
Method: promoter motif matches that lie in conserved elements or pass the FunTFBS conservation filter

Targets with a functional binding site (FunTFBS) (14):
SapurV1A.0010s0820, SapurV1A.0015s0080, SapurV1A.0060s0570, SapurV1A.0095s0250, SapurV1A.0111s0370, SapurV1A.0231s0380, SapurV1A.0325s0260, SapurV1A.0351s0180, SapurV1A.0524s0060, SapurV1A.0960s0100, SapurV1A.1080s0070, SapurV1A.1477s0020, SapurV1A.2493s0030, SapurV1A.2789s0010

Targets with a motif in a conserved element (82):
SapurV1A.0008s0020, SapurV1A.0014s1300, SapurV1A.0018s0320, SapurV1A.0026s0290, SapurV1A.0029s0610, SapurV1A.0032s0530, SapurV1A.0041s0670, SapurV1A.0043s0850, SapurV1A.0045s0030, SapurV1A.0053s0270, SapurV1A.0070s0060, SapurV1A.0080s0060, SapurV1A.0080s0460, SapurV1A.0089s0300, SapurV1A.0095s0260, SapurV1A.0095s0590, SapurV1A.0096s0270, SapurV1A.0096s0440, SapurV1A.0099s0140, SapurV1A.0114s0420, SapurV1A.0122s0320, SapurV1A.0124s0370, SapurV1A.0134s0400, SapurV1A.0149s0080, SapurV1A.0149s0090,
SapurV1A.0173s0110, SapurV1A.0199s0040, SapurV1A.0214s0250, SapurV1A.0220s0300, SapurV1A.0267s0270, SapurV1A.0279s0250, SapurV1A.0279s0380, SapurV1A.0281s0310, SapurV1A.0294s0080, SapurV1A.0305s0060, SapurV1A.0316s0030, SapurV1A.0316s0310, SapurV1A.0364s0070, SapurV1A.0376s0080, SapurV1A.0418s0100, SapurV1A.0418s0110, SapurV1A.0445s0080, SapurV1A.0456s0010, SapurV1A.0458s0130, SapurV1A.0473s0200, SapurV1A.0477s0240, SapurV1A.0507s0120, SapurV1A.0570s0110, SapurV1A.0604s0150, SapurV1A.0606s0040,
SapurV1A.0609s0160, SapurV1A.0621s0170, SapurV1A.0623s0040, SapurV1A.0666s0120, SapurV1A.0696s0060, SapurV1A.0733s0120, SapurV1A.0734s0040, SapurV1A.0802s0190, SapurV1A.0819s0010, SapurV1A.0825s0070, SapurV1A.0843s0030, SapurV1A.0862s0010, SapurV1A.0899s0020, SapurV1A.1029s0060, SapurV1A.1127s0020, SapurV1A.1159s0020, SapurV1A.1350s0060, SapurV1A.1440s0080, SapurV1A.1463s0100, SapurV1A.1667s0040, SapurV1A.1667s0050, SapurV1A.1739s0060, SapurV1A.1836s0010, SapurV1A.2036s0020, SapurV1A.2765s0010,
SapurV1A.2879s0010, SapurV1A.3043s0010, SapurV1A.3173s0020, SapurV1A.3176s0020, SapurV1A.3176s0030, SapurV1A.3395s0010, SapurV1A.3468s0030

Regulon: SapurV1A.3884s0010 targets
